KBase model GCF_001597285.1: Glycolysis / Gluconeogenesis
Organism: Aquipseudomonas alcaligenes
20 reactions and 28 genes.
The model file names no subsystems; reactions are grouped by the subsystem or pathway that their identifiers have in BiGG, VMH, KEGG or MetaCyc, so a group may be only a fragment of its pathway.

reaction | equation | compartment | EC | gene rule | PMID
ATP:oxaloacetate carboxy-lyase (transphosphorylating;phosphoenolpyruvate-forming) | ATP + Oxaloacetate => ADP + CO2 + Phosphoenolpyruvate | cytosol | 4.1.1.49 | A0T30_RS03420 | -
ATP:pyruvate 2-O-phosphotransferase | ATP + Pyruvate <=> ADP + Phosphoenolpyruvate + H+ | cytosol | 2.7.1.40 | pyk [A0T30_RS16550] | -
2-phospho-D-glycerate hydro-lyase (phosphoenolpyruvate-forming) | 2-Phospho-D-glycerate <=> H2O + Phosphoenolpyruvate | cytosol | 4.2.1.11 | eno [A0T30_RS07430] | -
(S)-Lactate:NAD+ oxidoreductase | NAD + L-Lactate <=> NADH + Pyruvate + H+ | cytosol | 1.1.1.27 | lldD [A0T30_RS18240] | -
pyruvate:thiamin diphosphate acetaldehydetransferase (decarboxylating) | Pyruvate + TPP + H+ => CO2 + 2-Hydroxyethyl-ThPP | cytosol | 1.2.4.1, 2.2.1.6, 4.1.1.1 | (A0T30_RS06020 and ilvN [A0T30_RS06025]) or aceE [A0T30_RS04680] | -
2-(alpha-Hydroxyethyl)thiamine diphosphate:lipoamide | Lipoamide + 2-Hydroxyethyl-ThPP <=> TPP + S-Acetyldihydrolipoamide | cytosol | 1.2.4.1 | aceE [A0T30_RS04680] | -
acetyl-CoA:enzyme N6-(dihydrolipoyl)lysine S-acetyltransferase | Acetyl-CoA + Dihydrolipoamide <=> CoA + S-Acetyldihydrolipoamide | cytosol | 2.3.1.12 | aceF [A0T30_RS04675] | -
2-Phospho-D-glycerate 2,3-phosphomutase | 2-Phospho-D-glycerate <=> 3-Phosphoglycerate | cytosol | 5.4.2.1, 5.4.2.11, 5.4.2.12 | gpmI [A0T30_RS00065] | -
ATP:3-phospho-D-glycerate 1-phosphotransferase | ATP + 3-Phosphoglycerate <=> ADP + 1,3-Bisphospho-D-glycerate | cytosol | 2.7.2.3 | A0T30_RS03690 | -
D-Glyceraldehyde-3-phosphate:NAD+ oxidoreductase(phosphorylating) | NAD + Phosphate + Glyceraldehyde3-phosphate <=> NADH + H+ + 1,3-Bisphospho-D-glycerate | cytosol | 1.2.1.12, 1.2.1.59 | A0T30_RS16095 and gap [A0T30_RS09210] | -
3-Phospho-D-glyceroyl phosphate phosphohydrolase | H2O + 1,3-Bisphospho-D-glycerate => Phosphate + H+ + 3-Phosphoglycerate | cytosol | 3.6.1.7 | A0T30_RS16305 | -
D-Glyceraldehyde-3-phosphate:NADP+ oxidoreductase(phosphorylating) | NADPH + H+ + 1,3-Bisphospho-D-glycerate => NADP + Phosphate + Glyceraldehyde3-phosphate | cytosol | 1.2.1.13, 1.2.1.59 | A0T30_RS14445 | -
D-glyceraldehyde-3-phosphate aldose-ketose-isomerase | Glyceraldehyde3-phosphate <=> Glycerone-phosphate | cytosol | 5.3.1.1 | tpiA [A0T30_RS18135] | -
Ethanol:NAD+ oxidoreductase | NAD + Ethanol <=> NADH + H+ + Acetaldehyde | cytosol | 1.1.1.1, 1.1.1.71 | ahr [A0T30_RS05300] and adhP [A0T30_RS01280] and A0T30_RS04965 and A0T30_RS17665 and A0T30_RS17305 | -
Acetaldehyde:NAD+ oxidoreductase | H2O + NAD + Acetaldehyde => NADH + Acetate + 2 H+ | cytosol | 1.2.1.3, 1.2.1.5 | A0T30_RS04970 and exaC [A0T30_RS04955] and A0T30_RS00975 and A0T30_RS00455 | -
Acetate:CoA ligase (AMP-forming) | ATP + CoA + Acetate <=> PPi + AMP + Acetyl-CoA + H+ | cytosol | 6.2.1.1 | acs [A0T30_RS18035] and acs [A0T30_RS14740] | -
alpha-D-Glucose 1-phosphate 1,6-phosphomutase | Glucose-1-phosphate <=> D-glucose-6-phosphate | cytosol | 5.4.2.2, 5.4.2.5 | A0T30_RS01015 | -
alpha-D-Glucose 6-phosphate ketol-isomerase | D-glucose-6-phosphate <=> beta-D-Glucose 6-phosphate | cytosol | 5.1.3.15, 5.3.1.9 | pgi [A0T30_RS18030] | -
beta-D-Glucose 6-phosphate ketol-isomerase | beta-D-Glucose 6-phosphate <=> D-fructose-6-phosphate | cytosol | 5.3.1.9 | pgi [A0T30_RS18030] | -
D-glucose 1-epimerase | D-Glucose <=> beta-D-Glucose | cytosol | 5.1.3.3 | A0T30_RS01225 | -

Genes: A0T30_RS03420, aceE, pyk, A0T30_RS16095, gap, A0T30_RS04970, exaC, A0T30_RS00975, A0T30_RS00455, pgi, lldD, tpiA, aceF, A0T30_RS03690, gpmI, A0T30_RS16305, ahr, adhP, A0T30_RS04965, A0T30_RS17665, A0T30_RS17305, A0T30_RS06020, ilvN, eno, acs, A0T30_RS14445, A0T30_RS01015, A0T30_RS01225